Purine salvage in Halalkalibacter krulwichiae AM31D

Genome GCF_002109385.1 (Bacilli); 4 of 5 orthologous groups present.

- DeoD, Purine-nucleoside phosphorylase (COG0813; EC 2.4.2.1): BkAM31D_RS14490 (WP_066150822.1, 233 aa)
  (1) a purine D-ribonucleoside + phosphate = a purine nucleobase + alpha-D-ribose 1-phosphate. (2) a purine 2'-deoxy-D-ribonucleoside + phosphate = a purine nucleobase + 2-deoxy-alpha-D-ribose 1-phosphate
- XapA, Purine nucleoside phosphorylase (COG0005; EC 2.4.2.1): BkAM31D_RS03625 (WP_066156142.1, 258 aa), BkAM31D_RS05785 (WP_066154038.1, 272 aa)
  (1) a purine D-ribonucleoside + phosphate = a purine nucleobase + alpha-D-ribose 1-phosphate. (2) a purine 2'-deoxy-D-ribonucleoside + phosphate = a purine nucleobase + 2-deoxy-alpha-D-ribose 1-phosphate
- Apt, Adenine/guanine phosphoribosyltransferases (COG0503; EC 2.4.2.7): BkAM31D_RS00285 (WP_066159790.1, 281 aa), BkAM31D_RS05660 (WP_066153972.1, 197 aa)
  AMP + diphosphate = 5-phospho-alpha-D-ribose 1-diphosphate + adenine
- HptA, Hypoxanthine-guanine phosphoribosyltransferase (COG0634; EC 2.4.2.8): BkAM31D_RS00405 (WP_084372486.1, 179 aa)
  IMP + diphosphate = hypoxanthine + 5-phospho-alpha-D-ribose 1-diphosphate
Not found in this genome: Hpt1 (COG2236)
